AGORA2 Lachnoanaerobaculum saburreum F0468: Beta-alanine metabolism
Organism: Lachnoanaerobaculum saburreum F0468
3 reactions and 1 gene.
Reactions are grouped by the subsystem they have in other AGORA2 strains.

1. Aminobutyraldehyde Dehydrogenase (ABUTD), EC 1.2.1.-, 1.2.1.19, 1.2.1.3
   4-Aminobutanal + H2O + NAD+ → 4-Aminobutanoate + 2 H+ + NADH  (cytoplasm)
   Genes: HMPREF9970_RS05630

2. 4-Aminobutyraldehyde:nad[c]+ oxidoreductase (ABUTR), EC 1.2.1.3
   4-Aminobutanal + H2O + NADP+ ⇌ 4-Aminobutanoate + 2 H+ + NADPH  (cytoplasm)
   Genes: HMPREF9970_RS05630

3. Beta-Aminopropion Aldehyde:NAD+ Oxidoreductase (BAMPPALDOX)
   beta-Aminopropion aldehyde + H2O + NAD+ → beta-alanine + 2 H+ + NADH  (cytoplasm)
   Genes: HMPREF9970_RS05630